Na+-translocating Fd:NADH oxidoreductase in Candidatus Rickettsiella viridis Ap-RA04

Genome GCF_003966755.1 (Gammaproteobacteria); 1 of 6 orthologous groups present.

- RnfB, Na+-translocating ferredoxin:NAD+ oxidoreductase RNF, RnfB subunit (COG2878; EC 7.2.1.2): DMP02_RS00460 (WP_126322160.1, 196 aa)
  2 reduced [2Fe-2S]-[ferredoxin] + Na(+)(in) + NAD(+) + H(+) = 2 oxidized [2Fe-2S]-[ferredoxin] + Na(+)(out) + NADH
Not found in this genome: RnfA (COG4657), RnfC (COG4656), RnfD (COG4658), RnfE (COG4660), RnfG (COG4659)
